# CD180
Organism: Homo sapiens
Evidence: text mining, prediction, high-throughput screens or automatic expansion of pathway diagrams; not curated as such by hand
Identifier: Q99467
Protein name: CD180 antigen

Text-mined or predicted regulation:
1. Transcription factors without a cited paper, each regulates transcription of CD180: BCL6, MEF2B, SPIB, ZNF217 [ReMap, DoRothEA confidence D]; CEBPA, CTCF, E2F1, EGR1, ESR1, ETS1, FOS, FOXA1, GATA2, GATA3, HNF4A, MITF, PRDM14, RUNX1, SOX2, TAL1, TFAP2C [PAZAR, DoRothEA confidence D]; SPI1 [ARACNe-GTEx, PAZAR, ReMap, DoRothEA confidence B]; STAT1 [PAZAR, ReMap, DoRothEA confidence B]; STAT5B [HOCOMOCO, ReMap, DoRothEA confidence C]